Pgriseofulvum (Penicillium-GEMs), a genome-scale metabolic model of Penicillium griseofulvum: subsystems with one or two reactions (part 3 of 4)
The model file names no subsystems; reactions are grouped by the subsystem or pathway that their identifiers have in BiGG, VMH, KEGG or MetaCyc, so a group may be only a fragment of its pathway.

- phenylacetaldehyde + H+ + NADH -> 2-phenylethanol + NAD+ in the CCO-CYTOSOL. no name ENZRXN3O-183, encoded by KXG54346.1.
Subsystem: L-phenylalanine degradation III

- gentisate + oxygen -> 3-maleylpyruvate + H+ in the CCO-CYTOSOL. no name ENZRXN-18244, encoded by KXG52482.1.
Subsystem: 3-phenylpropanoate degradation

- ATP + CoA + 2-furoate -> diphosphate + AMP + 2-furoyl-CoA in the CCO-CYTOSOL. no name ENZRXN-20049, encoded by KXG53336.1.
Subsystem: 5-hydroxymethylfurfural degradation

- 4-amino-2-methyl-5-(phosphooxymethyl)pyrimidine + ATP -> 4-amino-2-methyl-5-(diphosphomethyl)pyrimidine + ADP in the CCO-CYTOSOL. no name ENZRXNQT-4615, encoded by KXG54137.1.
Subsystem: 4-amino-2-methyl-5-diphosphomethylpyrimidine biosynthesis

- oxygen + sarcosine + H2O -> formaldehyde + hydrogen peroxide + glycine in the CCO-CYTOSOL. no name ENZRXN-11447, encoded by KXG47097.1 or KXG51249.1.
Subsystem: creatinine degradation I

- S-adenosyl-L-methionine + 6-hydroxy-norbikaverin -> S-adenosyl-L-homocysteine + norbikaverin in the CCO-CYTOSOL. no name ENZRXN-24059, encoded by KXG47450.1.
- S-adenosyl-L-methionine + norbikaverin -> S-adenosyl-L-homocysteine + bikaverin in the CCO-CYTOSOL. no name ENZRXN-24060, encoded by KXG47450.1.
Subsystem: bikaverin biosynthesis

- hydrogencarbonate + L-threonine + ATP -> L-threonylcarbamoyladenylate + diphosphate + H2O in the CCO-CYTOSOL. no name ENZRXN0-7983, encoded by KXG53479.1.
- L-threonylcarbamoyladenylate + an adenine37 in tRNA -> an N6-L-threonylcarbamoyladenine37 in tRNA + AMP in the CCO-CYTOSOL. no name ENZRXN0-7984, encoded by KXG50289.1.
Subsystem: N6-L-threonylcarbamoyladenosine37-modified tRNA biosynthesis

- 1-O-4-hydroxybenzoyl-beta-D-glucose + cyanidin 3,7-di-O-beta-D-glucoside -> cyanidin 3-O-glucoside-7-O-(6-O-(p-hydroxybenzoyl)-glucoside) + D-glucopyranose in the CCO-CYTOSOL. cyanidin 3,7-diglucoside acyltransferase, encoded by KXG52555.1.
- 1-O-4-hydroxybenzoyl-beta-D-glucose + cyanidin 3-O-glucoside-7-O-(6-O-(4-O-(glucosyl)-oxybenzoyl)-glucoside) -> D-glucopyranose + cyanidin 3-O-glucoside-7-O-(6-O-(4-O-(6-O-(p-hydroxybenzoyl)-glucosyl)-oxybenzoyl)-glucoside) in the CCO-CYTOSOL. cyanidin 3-O-glucoside-7-O-(6-O-(4-O-(glucosyl)-oxybenzoyl)-glucoside) acyltransferase, encoded by KXG52555.1.
Subsystem: cyanidin 3,7-diglucoside polyacylation biosynthesis

- H+ + glycine + succinyl-CoA -> CoA + 5-aminolevulinate + CO2 in the CCO-CYTOSOL. no name ENZRXN66-2645, encoded by KXG50165.1.
Subsystem: tetrapyrrole biosynthesis II (from glycine)

- coniferin + H2O -> coniferyl alcohol + D-glucopyranose in the CCO-CYTOSOL. no name ENZRXN-11952, encoded by KXG48500.1.
Subsystem: coniferin metabolism

- dimethylallyl diphosphate + brevianamide F -> deoxybrevianamide E + diphosphate in the CCO-CYTOSOL. no name ENZRXN-23361, encoded by KXG49081.1.
Subsystem: stephacidin A biosynthesis

- 1-18:1-2-lysophosphatidylethanolamine + H2O -> sn-glycero-3-phosphoethanolamine + H+ + oleate in the CCO-CYTOSOL. no name ENZRXN-22409, encoded by KXG48536.1.
- sn-glycero-3-phosphoethanolamine + H2O -> H+ + ethanolamine + sn-glycerol 3-phosphate in the CCO-CYTOSOL. glycerophosphorylethanolamine phosphodiesterase, encoded by KXG54470.1.
Subsystem: phospholipid remodeling (phosphatidylethanolamine, yeast)

- D-erythrulose 4-phosphate -> D-erythrose 4-phosphate in the CCO-CYTOSOL. no name ENZRXN-24854, encoded by KXG54166.1.
Subsystem: D-threitol degradation

- S-adenosyl-L-methionine + 3-demethylubiquinol-9 -> S-adenosyl-L-homocysteine + ubiquinol-9 + H+ in the CCO-CYTOSOL. no name ENZRXN-14835, encoded by KXG47941.1.
Subsystem: ubiquinol-9 biosynthesis (prokaryotic)

- ATP + CMP -> CDP + ADP in the CCO-CYTOSOL. no name ENZRXN3O-11532, encoded by KXG47609.1.
- CDP + ATP -> CTP + ADP in the CCO-CYTOSOL. no name CDPKIN-ENZRXN, encoded by KXG49586.1.
Subsystem: superpathway of pyrimidine ribonucleosides salvage

- 4 L-cysteine + 4 S-adenosyl-L-methionine + 2 3-hydroxyquinaldyl-D-cysteinyl-glycyl-[non-ribosomal peptide synthase] + 4 ATP -> S-demethyl-thiocoraline dithiol + 4 S-adenosyl-L-homocysteine + 4 diphosphate + 4 AMP + 2 a non-ribosomal peptide synthase + 8 H+ in the CCO-CYTOSOL. no name ENZRXN-24337, encoded by KXG54739.1.
- 3-hydroxyquinaldate + H+ + ATP -> 3-hydroxyquinaldate adenylate + diphosphate in the CCO-CYTOSOL. no name ENZRXN-24334, encoded by KXG49880.1.
Subsystem: thiocoraline biosynthesis

- dopamine + S-adenosyl-L-methionine -> H+ + 3-methoxytyramine + S-adenosyl-L-homocysteine in the CCO-CYTOSOL. no name ENZRXN6666-4125, encoded by KXG45465.1.
Subsystem: superpathway of betalain biosynthesis

- xylitol + NAD+ -> NADH + H+ + D-xylulose in the CCO-CYTOSOL. no name ENZRXN-14041, encoded by KXG51914.1.
Subsystem: xylitol degradation

- H+ + adenine + H2O -> hypoxanthine + ammonium in the CCO-CYTOSOL. no name ENZRXN0-2583, encoded by KXG48979.1.
Subsystem: adenine salvage

- uroporphyrinogen-III + 4 H+ -> coproporphyrinogen III + 4 CO2 in the CCO-CYTOSOL. no name ENZRXN-12205, encoded by KXG53511.1.
Subsystem: heme b biosynthesis II (anaerobic)

- D-xylulose 5-phosphate + formaldehyde -> dihydroxyacetone + D-glyceraldehyde 3-phosphate in the CCO-CYTOSOL. no name ENZRXN-14007, encoded by KXG53385.1.
Subsystem: formaldehyde assimilation III (dihydroxyacetone cycle)

- L-arginine + H2O -> urea + L-ornithine in the CCO-CYTOSOL. no name ENZRXN-16766, encoded by KXG48898.1.
Subsystem: L-arginine degradation VII (arginase 3 pathway)

- anthranilate + L-tryptophan + 2 ATP -> (R)-benzodiazepinedione + 2 phosphate + 2 ADP + H+ in the CCO-CYTOSOL. no name ENZRXN-23002, encoded by KXG49070.1.
Subsystem: acetylaszonalenin biosynthesis

- acetoin + NAD+ + CoA -> H+ + NADH + acetaldehyde + acetyl-CoA in the CCO-CYTOSOL. no name ENZRXN-15350, encoded by KXG45407.1 or KXG48321.1.
Subsystem: acetoin degradation

- H2O + 3-acetyl T-2 toxin -> acetate + T-2 toxin + H+ in the CCO-CYTOSOL. 3-acetyl T-2 toxin esterase, encoded by KXG48274.1.
- acetyl-CoA + 3,15-diacetoxyscirpenol -> CoA + 3,4,15-triacetoxyscirpenol in the CCO-CYTOSOL. 3,15-diacetoxyscirpenol acetyltransferase, encoded by KXG52825.1.
Subsystem: superpathway of trichothecene biosynthesis

- nicotinate + H2O + 5-phospho-alpha-D-ribose 1-diphosphate + ATP -> beta-nicotinate D-ribonucleotide + diphosphate + phosphate + ADP in the CCO-CYTOSOL. no name NICOTINATEPRIBOSYLTRANS-ENZRXN, encoded by KXG51848.1.
- H+ + ATP + beta-nicotinamide D-ribonucleotide -> diphosphate + NAD+ in the CCO-CYTOSOL. no name ENZRXN0-279, encoded by KXG48122.1.
Subsystem: superpathway of NAD biosynthesis in eukaryotes

- ATP + CoA + acetoacetate -> AMP + acetoacetyl-CoA + diphosphate in the CCO-CYTOSOL. no name ACETOACETATE--COA-LIGASE-RXN, encoded by KXG49001.1 or KXG48997.1.
Subsystem: Butanoate metabolism

- aldehydo-D-galacturonate + H+ + NADPH -> NADP+ + aldehydo-L-galactonate in the CCO-CYTOSOL. no name ENZRXN-17739, encoded by KXG48788.1.
Subsystem: L-ascorbate biosynthesis V

- oxygen + NADH + H+ + 2-propylphenol -> H2O + NAD+ + 3-propylcatechol in the CCO-CYTOSOL. 2-propylphenol-3-monooxygenase, encoded by KXG50586.1.
Subsystem: 2-propylphenol degradation

- phenylglyoxylate + H+ -> benzaldehyde + CO2 in the CCO-CYTOSOL. no name ENZRXN-2565, encoded by KXG48070.1 or KXG48374.1.
Subsystem: mandelate degradation I

- acetyl-CoA + 3,15-diacetylnivalenol -> CoA + 3,4,15-triacetylnivalenol in the CCO-CYTOSOL. 3,15-diacetylnivalenol acetyltransferase, encoded by KXG49368.1 or KXG52825.1.
- 3,4,15-triacetylnivalenol + H2O -> acetate + 4,15-diacetylnivalenol + H+ in the CCO-CYTOSOL. 3,4,15-triacetylnivalenol 3-esterase, encoded by KXG48274.1.
Subsystem: nivalenol biosynthesis

- 7beta-dihydroxy-3-oxo-5beta-cholanoyl-CoA + NAD+ <-> 7beta-hydroxy-3-oxochol-4-en-24-oyl-CoA + NADH + H+ in the CCO-CYTOSOL. no name ENZRXN-24552, encoded by KXG51739.1 or KXG54432.1 or KXG54656.1.
Subsystem: bile acid 7beta-dehydroxylation

- glycerol + NAD+ -> dihydroxyacetone + H+ + NADH in the CCO-CYTOSOL. no name ENZRXN-4641, encoded by KXG46232.1.
Subsystem: glycerol degradation V

- (2E)-hexadecenal + H2O + NAD+ <-> (2E)-hexadecenoate + 2 H+ + NADH in the CCO-CYTOSOL. no name ENZRXN-23857, encoded by KXG54329.1.
- NADPH + trans-hexadec-2-enoyl-CoA + H+ -> palmitoyl-CoA + NADP+ in the CCO-CYTOSOL. no name RXN-14194, encoded by KXG54281.1.
Subsystem: sphingosine and sphingosine-1-phosphate metabolism

- CoA + ATP + propanoate -> AMP + propanoyl-CoA + diphosphate in the CCO-CYTOSOL. no name ENZRXN0-1507, encoded by KXG54700.1.
Subsystem: beta-alanine biosynthesis II

- H2O + 3-methylfumaryl-CoA -> (3S)-citramalyl-CoA in the CCO-CYTOSOL. no name ENZRXN-20220, encoded by KXG45484.1 or KXG52374.1.
Subsystem: glyoxylate assimilation

- oxygen + H+ + NADH + 3-hydroxybenzoate -> H2O + NAD+ + gentisate in the CCO-CYTOSOL. no name ENZRXN-3114, encoded by KXG48319.1 or KXG52483.1.
- H+ + oxygen + 3-hydroxybenzoate + NADPH -> NADP+ + H2O + protocatechuate in the CCO-CYTOSOL. no name ENZRXN-3113, encoded by KXG45467.1 or KXG47746.1 or KXG48502.1 or KXG49998.1.
Subsystem: m-cresol degradation

- H2O + pppGpp -> ppGpp + H+ + phosphate in the CCO-CYTOSOL. no name PPPGPPHYDRO-ENZRXN, encoded by KXG49594.1.
Subsystem: ppGpp biosynthesis

- 2-oxoglutarate + L-valine <-> L-glutamate + 3-methyl-2-oxobutanoate in the CCO-CYTOSOL. no name ENZRXN-12069, encoded by KXG54264.1 or KXG52307.1.
Subsystem: L-alanine biosynthesis I

- H2O + L-kynurenine -> anthranilate + L-alanine + H+ in the CCO-CYTOSOL. no name ENZRXN-16789, encoded by KXG47904.1 or KXG54102.1.
Subsystem: superpathway of aromatic compound degradation via 3-oxoadipate

- 2-(4-hydroxyphenyl)-2-oxoacetate + H+ -> CO2 + 4-hydroxybenzaldehyde in the CCO-CYTOSOL. Hydroxybenzoylformate decarboxylase, encoded by KXG48070.1 or KXG48374.1.
Subsystem: 4-hydroxymandelate degradation

- D-galactonate -> H2O + 2-dehydro-3-deoxy-D-galactonate in the CCO-CYTOSOL. no name GALACTONDEHYDRAT-ENZRXN, encoded by KXG48487.1.
Subsystem: D-galactonate degradation

- melibiose + H2O -> D-galactopyranose + D-glucopyranose in the CCO-CYTOSOL. alpha-D-galactoside galactohydrolase, encoded by KXG52816.1.
Subsystem: melibiose degradation

- ATP + dihydroxyacetone -> H+ + ADP + glycerone phosphate in the CCO-CYTOSOL. no name ENZRXN-19799, encoded by KXG47289.1.
Subsystem: superpathway of glycerol degradation to 1,3-propanediol

- (S)-lactaldehyde + H2O + NAD+ -> (S)-lactate + NADH + 2 H+ in the CCO-CYTOSOL. no name ENZRXN-13767, encoded by KXG47055.1 or KXG48517.1 or KXG49258.1 or KXG49260.1 or KXG49750.1 or KXG49754.1 or KXG52173.1 or KXG52276.1 or KXG52918.1 or KXG54015.1.
Subsystem: superpathway of fucose and rhamnose degradation

- guanine + 5-phospho-alpha-D-ribose 1-diphosphate -> GMP + diphosphate in the CCO-CYTOSOL. no name ENZRXN-17849, encoded by KXG53893.1.
- guanosine + ATP -> ADP + H+ + GMP in the CCO-CYTOSOL. no name ENZRXN-12187, encoded by KXG49731.1.
Subsystem: superpathway of guanine and guanosine salvage

- pyruvate + CoA + NADP+ -> CO2 + NADPH + acetyl-CoA in the CCO-CYTOSOL. no name ENZRXN-19893, encoded by KXG49801.1.
Subsystem: acetyl-CoA biosynthesis II (NADP-dependent pyruvate dehydrogenase)

- NADH + 2 H+ + 2-hydroxy-1,4-benzoquinone -> hydroxyquinol + NAD+ in the CCO-CYTOSOL. no name ENZRXN-18466, encoded by KXG54491.1.
Subsystem: 4-nitrophenol degradation II

- 3-oxopropanoate + H+ + NADPH -> 3-hydroxypropanoate + NADP+ in the CCO-CYTOSOL. no name ENZRXN-14496, encoded by KXG47526.1.
Subsystem: 3-hydroxypropanoate cycle

- dCTP + H2O -> dCMP + H+ + diphosphate in the CCO-CYTOSOL. no name ENZRXN0-6213, encoded by KXG52359.1.
Subsystem: pyrimidine deoxyribonucleotides dephosphorylation

- NADPH + daidzein + H+ -> NADP+ + (S)-dihydrodaidzein in the CCO-CYTOSOL. no name ENZRXN-20033, encoded by KXG45559.1 or KXG49752.1 or KXG51739.1 or KXG54432.1 or KXG54656.1.
Subsystem: coumestrol biosynthesis

- oxygen + an oxidized electron acceptor + (S)-scoulerine + H+ -> dehydroscoulerine + hydrogen peroxide + a reduced electron acceptor in the CCO-CYTOSOL. reticuline oxidase, encoded by KXG53719.1.
Subsystem: dehydroscoulerine biosynthesis

- oxygen + quercetin -> 2-protocatechuoylphloroglucinolcarboxylate + carbon monoxide in the CCO-CYTOSOL. no name ENZRXN-7864, encoded by KXG50735.1.
Subsystem: rutin degradation

- L-ornithine + oxygen + NAD(P)H -> NAD(P)+ + H2O + N5-hydroxy-L-ornithine in the CCO-CYTOSOL. no name ENZRXN-20977, encoded by KXG54708.1.
Subsystem: (3S)-diazinane-3-carboxylate biosynthesis

- H2O + a myo-inositol monophosphate -> myo-inositol + phosphate in the CCO-CYTOSOL. no name ENZRXN-17083, encoded by KXG45400.1 or KXG46826.1.
- scyllo-inositol + NADP+ <-> H+ + scyllo-inosose + NADPH in the CCO-CYTOSOL. no name ENZRXN-21537, encoded by KXG50061.1.
Subsystem: Inositol phosphate metabolism

- 5-amino-1-(5-phospho-beta-D-ribosyl)imidazole + CO2 -> 2 H+ + 5-amino-1-(5-phospho-D-ribosyl)imidazole-4-carboxylate in the CCO-CYTOSOL. no name ENZRXN66-155, encoded by KXG53006.1.
Subsystem: inosine-5'-phosphate biosynthesis II

- a beta-D-glucuronoside + H2O -> an alcohol + D-glucopyranuronate in the CCO-CYTOSOL. no name BETA-GLUCURONID-ENZRXN, encoded by KXG46724.1.
Subsystem: superpathway of hexuronide and hexuronate degradation

- NADP+ + D-threo-isocitrate <-> H+ + oxalosuccinate + NADPH in the CCO-CYTOSOL. isocitrate dehydrogenase (NADP+), encoded by KXG46039.1.
- oxalosuccinate + H+ <-> CO2 + 2-oxoglutarate in the CCO-CYTOSOL. NADP-specific isocitrate dehydrogenase, encoded by KXG46039.1.
Subsystem: Citrate cycle (TCA cycle)

- ATP + H+ + sulfate <-> adenosine 5'-phosphosulfate + diphosphate in the CCO-CYTOSOL. no name ENZRXN-13108, encoded by KXG45758.1.
Subsystem: dissimilatory sulfate reduction I (to hydrogen sufide))

- a reduced NrdH glutaredoxin-like protein + UDP -> H2O + dUDP + an oxidized NrdH glutaredoxin-like protein in the CCO-CYTOSOL. no name ENZRXN-14791, encoded by KXG52487.1.
Subsystem: superpathway of pyrimidine deoxyribonucleotides de novo biosynthesis (E. coli)

- isopenicillin N -> penicillin N in the CCO-CYTOSOL. no name ENZRXN-14241, encoded by KXG50148.1 or KXG50467.1.
Subsystem: deacetylcephalosporin C biosynthesis

- an O-acyl-L-carnitine [CCO-MIT-IMEM] + L-carnitine [CCO-MIT-LUM] -> an O-acyl-L-carnitine [CCO-MIT-LUM] + L-carnitine [CCO-MIT-IMEM]. Transport of L-carnitine and O-acyl-L-carnitine, encoded by KXG53305.1.
- palmitoyl-CoA + L-carnitine -> L-palmitoylcarnitine + CoA in the CCO-CYTOSOL. no name ENZRXN66-386, encoded by KXG46401.1 or KXG49506.1.
Subsystem: mitochondrial L-carnitine shuttle

- L-aspartate + H2O + L-glutamine + ATP -> H+ + L-asparagine + AMP + diphosphate + L-glutamate in the CCO-CYTOSOL. no name ENZRXN-13921, encoded by KXG52513.1.
Subsystem: superpathway of L-asparagine biosynthesis

- H+ + oxygen + NADPH + 3-geranylgeranylindole -> NADP+ + H2O + 10,11-epoxy-3-geranylgeranylindole in the CCO-CYTOSOL. no name ENZRXN-22755, encoded by KXG53321.1 or KXG53548.1.
- H+ + oxygen + NADPH + emindole-SB -> H2O + NADP+ + 14,15-epoxyemindole-SB in the CCO-CYTOSOL. no name ENZRXN-22756, encoded by KXG53321.1 or KXG53548.1.
Subsystem: paspaline biosynthesis

- (S)-malyl-CoA <-> acetyl-CoA + glyoxylate in the CCO-CYTOSOL. no name ENZRXN-18765, encoded by KXG53117.1.
- hydroxypyruvate + NAD(P)H + H+ -> D-glycerate + NAD(P)+ in the CCO-CYTOSOL. no name ENZRXN-3901, encoded by KXG50235.1.
Subsystem: formaldehyde assimilation I (serine pathway)

- H2O + 6-O-methyl-N-deacetylisoipecoside -> D-glucopyranose + 6-O-methyl-N-deacetylisoipecoside aglycon in the CCO-CYTOSOL. no name ENZRXN-21005, encoded by KXG48500.1.
Subsystem: emetine biosynthesis

- NAD+ + succinate <-> fumarate + NADH + H+ in the CCO-CYTOSOL. no name FUMARATE-REDUCTASE-NADH-RXN, encoded by KXG52136.1.
Subsystem: Carbon fixation pathways in prokaryotes

- 4-coumarate + CoA + ATP -> 4-coumaroyl-CoA + AMP + diphosphate in the CCO-CYTOSOL. no name ENZRXN-2044, encoded by KXG49132.1 or KXG52837.1 or KXG54082.1.
- H+ + 4-coumarate <-> 4-vinylphenol + CO2 in the CCO-CYTOSOL. no name ENZRXN-23592, encoded by KXG49154.1.
Subsystem: Phenylpropanoid biosynthesis

- 2-oxoglutarate + 4-aminobutanoate -> L-glutamate + succinate semialdehyde in the CCO-CYTOSOL. no name ENZRXN0-5343, encoded by KXG49781.1.
- succinate semialdehyde + H2O + NAD+ -> 2 H+ + NADH + succinate in the CCO-CYTOSOL. no name ENZRXN0-6176, encoded by KXG49751.1 or KXG50183.1 or KXG53739.1.
Subsystem: superpathway of 4-aminobutanoate degradation

- oxygen + 2-oxoglutarate + L-arginine -> (S)-1-pyrroline-5-carboxylate + CO2 + guanidinium + H2O + succinate + H+ in the CCO-CYTOSOL. no name RXN-13396, encoded by KXG45570.1 or KXG51943.1.
Subsystem: ethylene biosynthesis IV (engineered)

- a guanine34 in tRNA + preQ1 -> a 7-aminomethyl-7-deazaguanosine34 in tRNA + guanine in the CCO-CYTOSOL. no name ENZRXN0-1641, encoded by KXG53848.1.
Subsystem: queuosine biosynthesis

- N-sulfo-D-glucosamine + H2O -> D-glucosamine + sulfate in the CCO-CYTOSOL. no name ENZRXN-23706, encoded by KXG51856.1 or KXG53462.1.
Subsystem: heparin degradation

- a reduced thioredoxin + 3'-phosphoadenylyl-sulfate -> an oxidized thioredoxin + sulfite + adenosine 3',5'-bisphosphate + 2 H+ in the CCO-CYTOSOL. no name ENZRXN-13140, encoded by KXG46070.1.
- sulfite + 3 NADPH + 5 H+ -> 3 NADP+ + 3 H2O + hydrogen sulfide in the CCO-CYTOSOL. no name ENZRXN-685, encoded by KXG47754.1.
Subsystem: superpathway of L-methionine biosynthesis (by sulfhydrylation)

- 2 H+ + palmitoleoyl-CoA + 2 a ferrocytochrome b5 + oxygen -> 2 H2O + 2 a ferricytochrome b5 + (9Z,12Z)-hexadeca-9,12-dienoyl-CoA in the CCO-CYTOSOL. no name ENZRXN-15165, encoded by KXG54447.1.
Subsystem: sorgoleone biosynthesis

- H+ + acetoacetyl-CoA + NADPH -> NADP+ + (3R)-3-hydroxybutanoyl-CoA in the CCO-CYTOSOL. no name ENZRXN-14480, encoded by KXG53814.1.
Subsystem: acetyl-CoA fermentation to butanoate II

- ATP + inosine -> IMP + ADP + H+ in the CCO-CYTOSOL. no name INOSINEKIN-ENZRXN, encoded by KXG49731.1.
Subsystem: adenine and adenosine salvage V

- 3 H2O + 3 S0 -> 2 hydrogen sulfide + 2 H+ + sulfite in the CCO-CYTOSOL. no name R164-RXN, no gene assigned.
Subsystem: sulfur disproportionation I (anaerobic)

- dihydrogeodin + 2 H+ + oxygen + a reduced electron acceptor -> geodin + 2 H2O + an oxidized electron acceptor in the CCO-CYTOSOL. no name ENZRXN-20646, encoded by KXG53343.1.
Subsystem: geodin biosynthesis

- 5,6-dihydrouracil + H2O -> H+ + 3-ureidopropanoate in the CCO-CYTOSOL. no name ENZRXN-9648, encoded by KXG54115.1.
- H2O + 3-ureidopropanoate + 2 H+ -> ammonium + beta-alanine + CO2 in the CCO-CYTOSOL. no name ENZRXN-9742, encoded by KXG53155.1.
Subsystem: uracil degradation I (reductive)

- CoA + (R)-mevalonate + 2 NAD+ -> 2 H+ + 2 NADH + (S)-3-hydroxy-3-methylglutaryl-CoA in the CCO-CYTOSOL. no name ENZRXN-12270, encoded by KXG45442.1.
Subsystem: mevalonate degradation

- 5-dehydro-4-deoxy-D-glucarate -> tartronate semialdehyde + pyruvate in the CCO-CYTOSOL. no name KDGALDOL-ENZRXN, encoded by KXG49169.1 or KXG51421.1.
Subsystem: D-galactarate degradation I

- (25S)-3-oxocholest-4-en-26-oyl-CoA <-> (25R)-3-oxocholest-4-en-26-oyl-CoA in the CCO-CYTOSOL. no name ENZRXN-24770, encoded by KXG50148.1 or KXG54436.1.
Subsystem: cholesterol degradation to androstenedione II (cholesterol dehydrogenase)

- UDP-alpha-D-glucose + alpha-D-galactose 1-phosphate -> alpha-D-glucopyranose 1-phosphate + UDP-alpha-D-galactose in the CCO-CYTOSOL. no name ENZRXN-17913, encoded by KXG46301.1.
Subsystem: D-galactose degradation I (Leloir pathway)

- L-serine + L-homocysteine -> H2O + L-cystathionine in the CCO-CYTOSOL. no name ENZRXN66-2502, encoded by KXG51437.1 or KXG54714.1.
- L-cystathionine -> (2Z)-2-aminobut-2-enoate + L-cysteine + H+ in the CCO-CYTOSOL. no name ENZRXN-8804, encoded by KXG47565.1.
Subsystem: L-cysteine biosynthesis III (from L-homocysteine)

- NAD(P)+ + S-ureidoglycolate -> oxalurate + H+ + NAD(P)H in the CCO-CYTOSOL. no name ENZRXN-14402, encoded by KXG50592.1.
- phosphate + oxalurate -> oxamate + carbamoyl phosphate in the CCO-CYTOSOL. no name ENZRXN-14403, encoded by KXG51547.1.
Subsystem: allantoin degradation IV (anaerobic)

- a tetrahydrofolate + formate + ATP -> phosphate + ADP + an N10-formyl-tetrahydrofolate in the CCO-CYTOSOL. no name ENZRXN-8882, encoded by KXG46040.1.
Subsystem: reductive acetyl coenzyme A pathway I (homoacetogenic bacteria)

- 11-cis-retinol + NADP+ <-> H+ + NADPH + 11-cis-retinal in the CCO-CYTOSOL. no name ENZRXN-20376, encoded by KXG46431.1 or KXG51214.1 or KXG54054.1 or KXG54319.1 or KXG54624.1.
Subsystem: Retinol metabolism

- 2-oxoglutarate + 2 H+ + oxygen -> ethene + H2O + 3 CO2 in the CCO-CYTOSOL. no name ENZRXN-19420, encoded by KXG45570.1 or KXG51943.1.
Subsystem: ethylene biosynthesis II (microbes)

- H2O + 3-maleylpyruvate -> pyruvate + H+ + maleate in the CCO-CYTOSOL. no name ENZRXN-16402, encoded by KXG45237.1 or KXG45374.1 or KXG48296.1 or KXG52484.1.
Subsystem: gentisate degradation II

- S-adenosyl-L-methionine + L-dopa -> S-adenosyl-L-homocysteine + 3-O-methyldopa + H+ in the CCO-CYTOSOL. no name ENZRXN-16903, encoded by KXG45465.1.
Subsystem: L-dopa degradation

- trans-3-hydroxy-L-proline -> 1-pyrroline-2-carboxylate + H+ + H2O in the CCO-CYTOSOL. no name ENZRXN-22880, encoded by KXG49352.1.
Subsystem: trans-3-hydroxy-L-proline degradation

- H+ + an oxidized thioredoxin + NADPH -> NADP+ + a reduced thioredoxin in the CCO-CYTOSOL. no name ENZRXN-17184, encoded by KXG53120.1.
Subsystem: thioredoxin pathway

- (S)-2-aceto-2-hydroxybutanoate <-> (R)-3-hydroxy-3-methyl-2-oxopentanoate in the CCO-CYTOSOL. no name ENZRXN-17276, encoded by KXG46606.1 or KXG46607.1.
Subsystem: Valine, leucine and isoleucine biosynthesis

- NADPH + loganin + oxygen + H+ -> NADP+ + 2 H2O + secologanin in the CCO-CYTOSOL. no name ENZRXN-12988, encoded by KXG54323.1.
Subsystem: secologanin and strictosidine biosynthesis

- GTP + a uridine in tRNA + a 5,10-methylene-tetrahydrofolate + an oxidized electron acceptor + taurine + H2O <-> 2 H+ + a 5-taurinomethyluridine in tRNA + phosphate + GDP + a 7,8-dihydrofolate + a reduced electron acceptor in the CCO-CYTOSOL. no name ENZRXN-23989, encoded by (KXG51187.1) and (KXG50351.1).
Subsystem: tRNA-uridine 2-thiolation (mammalian mitochondria)

- 1D-myo-inositol 1-diphosphate 2,3,4,5,6-pentakisphosphate + ATP -> 1D-myo-inositol 1,5-bis(diphosphate) 2,3,4,6-tetrakisphosphate + ADP in the CCO-CYTOSOL. no name ENZRXN-17169, encoded by KXG45397.1.
Subsystem: inositol diphosphates biosynthesis

- ATP + a sphingoid base -> a sphingoid 1-phosphate + ADP + H+ in the CCO-CYTOSOL. no name ENZRXN-17725, encoded by KXG46424.1.
Subsystem: ceramide degradation

- glycerone phosphate + oleoyl-CoA -> 1-oleoyl-2-lyso-glycerone phosphate + CoA in the CCO-CYTOSOL. no name ENZRXN-22412, encoded by KXG50831.1.
- H+ + 1-oleoyl-2-lyso-glycerone phosphate + NADPH -> 1-oleyl-2-lyso-phosphatidate + NADP+ in the CCO-CYTOSOL. no name ENZRXN-22321, encoded by KXG46523.1 or KXG51394.1 or KXG52208.1.
Subsystem: phosphatidate biosynthesis (yeast)

- cyanidin 3-O-[2-O-(xylosyl)-6-O-(p-coumaroyl) glucoside] 5-O-malonylglucoside + 1-O-sinapoyl-beta-D-glucose -> D-glucopyranose + cyanidin 3-O-[2-O-(2'-O-(sinapoyl) xylosyl) 6-O-(p-coumaroyl) glucoside] 5-O-[6-O-(malonyl) glucoside in the CCO-CYTOSOL. no name ENZRXN-22581, encoded by KXG52555.1.
Subsystem: anthocyanidin modification (Arabidopsis)

- methanol + NAD+ -> H+ + NADH + formaldehyde in the CCO-CYTOSOL. no name ENZRXN-23441, encoded by KXG49257.1 or KXG50167.1.
Subsystem: methanol oxidation to formaldehyde II

- ATP + L-homoserine -> ADP + H+ + O-phospho-L-homoserine in the CCO-CYTOSOL. no name ENZRXN-2075, encoded by KXG52387.1.
- H2O + O-phospho-L-homoserine -> L-threonine + phosphate in the CCO-CYTOSOL. no name ENZRXN-16113, encoded by KXG46007.1 or KXG46006.1.
Subsystem: L-threonine biosynthesis

- D-galactono-1,4-lactone + H2O -> H+ + D-galactonate in the CCO-CYTOSOL. D-galactono-1,4-lactonase, encoded by KXG50724.1 or KXG54310.1.
Subsystem: D-galactose degradation II

- alpha-cyclopiazonate + H+ + oxygen + NAD(P)H -> H2O + 2-oxocyclopiazonate + NAD(P)+ in the CCO-CYTOSOL. no name ENZRXN-23126, encoded by KXG49290.1.
Subsystem: alpha-cyclopiazonate detoxification

- NADPH + 2-trans, 4-trans-undecadienoyl-CoA + H+ -> 3-trans-undecenoyl-CoA + NADP+ in the CCO-CYTOSOL. no name ENZRXN-22019, encoded by KXG46838.1 or KXG50045.1.
- H2O + 2-trans-6-trans-tridecadienoyl-CoA -> (3R)-hydroxy, 6-trans-tridecenoyl-CoA in the CCO-CYTOSOL. enoyl-CoA hydratase, encoded by KXG53889.1.
Subsystem: 10-trans-heptadecenoyl-CoA degradation (reductase-dependent, yeast)

- adenosine 5'-phosphosulfate + phosphate -> sulfate + H+ + ADP in the CCO-CYTOSOL. no name ENZRXN-13110, encoded by KXG52227.1.
Subsystem: sulfite oxidation II

- a reduced electron acceptor + 2-naphthoyl-CoA -> an oxidized electron acceptor + 5,6-dihydro-2-naphthoyl-CoA in the CCO-CYTOSOL. 2-naphthoyl-coenzyme A reductase, encoded by KXG54656.1.
Subsystem: naphthalene degradation (anaerobic)

- NAD+ + H2O + (2E,6E)-farnesal -> NADH + 2 H+ + (2E,6E)-farnesoate in the CCO-CYTOSOL. no name ENZRXN-18278, encoded by KXG54329.1.
Subsystem: juvenile hormone III biosynthesis I

- 2 H2O + ATP + N-methylhydantoin -> 2 H+ + ADP + phosphate + N-carbamoylsarcosine in the CCO-CYTOSOL. no name ENZRXN-11342, encoded by KXG53413.1.
Subsystem: creatinine degradation II

- 2 H2O + 3-cyano-L-alanine + H+ -> L-aspartate + ammonium in the CCO-CYTOSOL. no name ENZRXN-11719, encoded by KXG50918.1.
Subsystem: cyanide detoxification I

- mycothiol + arsenate -> mycothiol-arsenate conjugate + H2O in the CCO-CYTOSOL. no name ENZRXN-17404, encoded by KXG46849.1.
Subsystem: arsenate detoxification III (mycothiol)

- uridine + ATP -> UMP + ADP + H+ in the CCO-CYTOSOL. no name ENZRXN66-488, encoded by KXG51064.1.
Subsystem: pyrimidine ribonucleosides salvage I

- L-threonine -> ammonium + 2-oxobutanoate in the CCO-CYTOSOL. no name ENZRXN66-19833, encoded by KXG54517.1 or KXG53743.1.
Subsystem: L-threonine degradation V

- H2O + isopenicillin N -> 6-aminopenicillanate + L-2-aminoadipate in the CCO-CYTOSOL. no name ENZRXN-24242, encoded by KXG45636.1.
- phenylacetyl-CoA + 6-aminopenicillanate -> penicillin G + H+ + CoA in the CCO-CYTOSOL. no name ENZRXN-24243, encoded by KXG45636.1.
Subsystem: penicillin G and penicillin V biosynthesis

- 2 H+ + 2 oxygen + tetracenomycin A2 + 2 NADPH -> H2O + 2 NADP+ + tetracenomycin C in the CCO-CYTOSOL. no name ENZRXN-22703, encoded by KXG50586.1.
Subsystem: tetracenomycin C biosynthesis

- ATP + adenosine -> AMP + ADP + H+ in the CCO-CYTOSOL. no name ENZRXN-12208, encoded by KXG46884.1 or KXG49731.1.
Subsystem: adenine and adenosine salvage VI

- L-aspartate + ATP + ammonium -> L-asparagine + AMP + H+ + diphosphate in the CCO-CYTOSOL. no name ENZRXN0-6318, encoded by KXG50817.1.
Subsystem: L-asparagine biosynthesis II

- ATP + NAD+ -> H+ + ADP + NADP+ in the CCO-CYTOSOL. no name ENZRXN3O-11095, encoded by KXG45900.1 or KXG47295.1.
- H+ [CCO-PERI-BAC] + NADH [CCO-CYTOSOL] + NADP+ [CCO-CYTOSOL] -> H+ [CCO-CYTOSOL] + NAD+ [CCO-CYTOSOL] + NADPH [CCO-CYTOSOL]. no name PYRNUTRANSHYDROGEN-ENZRXN, encoded by KXG49847.1.
Subsystem: NAD phosphorylation and dephosphorylation

- (R)-3-methylitaconate -> dimethylmaleate in the CCO-CYTOSOL. no name ENZRXN-12095, encoded by KXG48970.1.
Subsystem: nicotinate degradation III

- L-tyrosine + oxygen -> dopaquinone + H2O in the CCO-CYTOSOL. no name ENZRXN66-1711, encoded by KXG46212.1 or KXG52564.1.
Subsystem: L-dopa and L-dopachrome biosynthesis

- heme b + H2O + (2E,6E)-farnesyl diphosphate <-> diphosphate + heme o in the CCO-CYTOSOL. heme o biosynthesis, encoded by KXG53714.1.
Subsystem: heme a biosynthesis

- 2-oxoglutarate + taurine + oxygen -> succinate + sulfite + CO2 + 2-aminoacetaldehyde + H+ in the CCO-CYTOSOL. no name ENZRXN-203, encoded by KXG45693.1 or KXG45866.1 or KXG47472.1 or KXG52829.1 or KXG52891.1.
Subsystem: superpathway of taurine degradation

- 2 H+ + 2 a ferrocytochrome b5 + oxygen + a dihydroceramide -> a (4E)-sphing-4-enine ceramide + 2 H2O + 2 a ferricytochrome b5 in the CCO-CYTOSOL. no name ENZRXN66-19855, encoded by KXG52519.1.
Subsystem: sphingolipid biosynthesis (mammals)

- 4-aminobenzoate + 6-(hydroxymethyl)-7,8-dihydropterin <-> 7,8-dihydropteroate + H2O in the CCO-CYTOSOL. no name RXN-14226, encoded by KXG54039.1.
Subsystem: Folate biosynthesis

- S-adenosyl-L-methionine + carnosine -> H+ + anserine + S-adenosyl-L-homocysteine in the CCO-CYTOSOL. no name CARNOSINE-N-METHYLTRANSFERASE-RXN, encoded by KXG49343.1.
Subsystem: Histidine metabolism

- 3 acetyl-CoA + 3 NADPH + a holo-[acyl-carrier protein] + 3 H+ -> CO2 + H2O + 3 NADP+ + a triketide-[acp] + 3 CoA in the CCO-CYTOSOL. fusaric acid polyketide synthase, encoded by KXG47611.1 or KXG50576.1 or KXG54652.1.
Subsystem: fusaric acid biosynthesis

- acetyl-CoA + L-homoserine -> O-acetyl-L-homoserine + CoA in the CCO-CYTOSOL. no name ENZRXN-9623, encoded by KXG49354.1 or KXG49808.1.
- hydrogen sulfide + O-acetyl-L-homoserine -> acetate + H+ + L-homocysteine in the CCO-CYTOSOL. no name ENZRXN-9546, encoded by KXG49445.1.
Subsystem: L-methionine biosynthesis III

- H2O + 2-trans, 4-trans-undecadienoyl-CoA -> (3R)-hydroxy, 4-trans-undecenoyl-CoA in the CCO-CYTOSOL. enoyl-CoA hydratase, encoded by KXG53889.1.
Subsystem: 10-trans-heptadecenoyl-CoA degradation (MFE-dependent, yeast)

- oxygen + 2 a ferrocytochrome b5 + 2 H+ + stearoyl-CoA -> 2 a ferricytochrome b5 + 2 H2O + oleoyl-CoA in the CCO-CYTOSOL. no name ENZRXN-15266, encoded by KXG46506.1 or KXG52433.1.
Subsystem: oleate biosynthesis II (animals and fungi)

- oxygen + pyridoxamine + H2O -> pyridoxal + ammonium + hydrogen peroxide in the CCO-CYTOSOL. no name RXN-14203, encoded by KXG53994.1.
Subsystem: Vitamin B6 metabolism

- oxygen + 4-hydroxyphenylpyruvate -> homogentisate + CO2 in the CCO-CYTOSOL. no name ENZRXN-12555, encoded by KXG46820.1 or KXG48160.1 or KXG50929.1.
Subsystem: vitamin E biosynthesis (tocopherols)

- 2'-deoxycytidine + H+ + H2O -> ammonium + 2'-deoxyuridine in the CCO-CYTOSOL. no name ENZRXN66-337, encoded by KXG51681.1.
- thymidine + phosphate <-> thymine + 2-deoxy-alpha-D-ribose 1-phosphate in the CCO-CYTOSOL. no name THYM-PHOSPH-ENZRXN, encoded by KXG51159.1.
Subsystem: pyrimidine deoxyribonucleosides degradation

- a large peptide (20 AA) + H2O -> a small peptide in the CCO-CYTOSOL. no name ENZRXN-17426, encoded by KXG53766.1.
Subsystem: hemoglobin degradation

- H+ + dCMP + H2O -> dUMP + ammonium in the CCO-CYTOSOL. no name ENZRXN3O-1203, no gene assigned.
Subsystem: pyrimidine deoxyribonucleotides biosynthesis from CTP

- D-serine -> H2O + H+ + 2-aminoprop-2-enoate in the CCO-CYTOSOL. no name DSERDEAM-ENZRXN, encoded by KXG47662.1.
Subsystem: D-serine metabolism

- H2O + (R)-6-hydroxynicotine + oxygen -> hydrogen peroxide + 6-hydroxypseudooxynicotine in the CCO-CYTOSOL. no name R-6-HYDROXYNICOTINE-OXIDASE-RXN, encoded by KXG53549.1 or KXG54459.1.
Subsystem: Nicotinate and nicotinamide metabolism

- 2-hydroxybiphenyl + NADH + H+ + oxygen -> biphenyl-2,3-diol + NAD+ + H2O in the CCO-CYTOSOL. no name ENZRXN-20141, encoded by KXG50586.1.
Subsystem: 2-hydroxybiphenyl degradation

- ATP + (S)-NADPHX <-> H+ + ADP + NADPH + phosphate in the CCO-CYTOSOL. no name ENZRXN-20094, encoded by KXG54078.1.
Subsystem: NADPH repair (eukaryotes)

- oxygen + H2O + dopamine -> 3,4-dihydroxyphenylacetaldehyde + hydrogen peroxide + ammonium in the CCO-CYTOSOL. no name ENZRXN-22436, encoded by KXG45531.1.
- NAD+ + H2O + 3,4-dihydroxyphenylacetaldehyde -> 2 H+ + NADH + 3,4-dihydroxyphenylacetate in the CCO-CYTOSOL. no name ENZRXN66-5929, encoded by KXG54329.1.
Subsystem: aromatic biogenic amine degradation (bacteria)

- H2O + (4,5-dihydro-5-oxofuran-2-yl)-acetate -> H+ + 3-oxoadipate in the CCO-CYTOSOL. no name ENZRXN-3368, encoded by KXG52931.1.
- oxygen + catechol -> cis,cis-muconate + 2 H+ in the CCO-CYTOSOL. no name ENZRXN-16125, encoded by KXG45201.1.
Subsystem: catechol degradation to beta-ketoadipate

- beta-D-fructose 2,6-bisphosphate + H2O -> phosphate + beta-D-fructofuranose 6-phosphate in the CCO-CYTOSOL. no name ENZRXN66-178, encoded by KXG52450.1.
- beta-D-fructofuranose 6-phosphate + ATP -> H+ + ADP + beta-D-fructose 2,6-bisphosphate in the CCO-CYTOSOL. no name ENZRXN66-768, encoded by KXG52659.1.
Subsystem: fructose 2,6-bisphosphate biosynthesis

- oxygen + L-tryptophan + NADPH -> H2O + NADP+ + N-hydroxy-L-tryptophan in the CCO-CYTOSOL. CYP79B1, encoded by KXG54242.1.
Subsystem: indole-3-acetate biosynthesis II

- 2-oxoglutarate + 6-dehydroguadinomine B + oxygen -> guadinomine B + succinate + CO2 in the CCO-CYTOSOL. GdnI, encoded by KXG46019.1.
Subsystem: guadinomine B biosynthesis